L-isoleucine biosynthesis in Simplicispira hankyongi

Class: Amino-acid biosynthesis. Proteins placed by automatic annotation (unreviewed entries).

Sub-pathway: 2-oxobutanoate from L-threonine
Step 1 of 1: threonine ammonia-lyase (EC 4.3.1.19). Genes: ilvA (D3F03_09850, A0A398C7R8)
  L-threonine = 2-oxobutanoate + NH4(+) [RHEA:22108]

Sub-pathway: L-isoleucine from 2-oxobutanoate
Step 1 of 4: acetolactate synthase (EC 2.2.1.6). Genes: D3F03_01070 (A0A398C9U7), D3F03_01065 (A0A398CJH2)
  2 pyruvate + H(+) = (2S)-2-acetolactate + CO2 [RHEA:25249]
Step 2 of 4: ketol-acid reductoisomerase (NADP(+)) (EC 1.1.1.86); ketol-acid reductoisomerase [NAD(P)(+)] (EC 1.1.1.383). Genes: ilvC (D3F03_01075, A0A398C7K9)
  (2R)-2,3-dihydroxy-3-methylbutanoate + NADP(+) = (2S)-2-acetolactate + NADPH + H(+) [RHEA:22068]
  (2R,3R)-2,3-dihydroxy-3-methylpentanoate + NADP(+) = (S)-2-ethyl-2-hydroxy-3-oxobutanoate + NADPH + H(+) [RHEA:13493]
Step 3 of 4: dihydroxy-acid dehydratase (EC 4.2.1.9). Genes: ilvD (D3F03_00670, A0A398C9G8), ilvD (D3F03_00665, A0A398CJA5)
  (2R)-2,3-dihydroxy-3-methylbutanoate = 3-methyl-2-oxobutanoate + H2O [RHEA:24809]
  (2R,3R)-2,3-dihydroxy-3-methylpentanoate = (S)-3-methyl-2-oxopentanoate + H2O [RHEA:27694]
Step 4 of 4: branched-chain-amino-acid transaminase (EC 2.6.1.42). Genes: ilvE (D3F03_11595, A0A398C8I7)
  L-isoleucine + 2-oxoglutarate = (S)-3-methyl-2-oxopentanoate + L-glutamate [RHEA:24801]
  L-valine + 2-oxoglutarate = 3-methyl-2-oxobutanoate + L-glutamate [RHEA:24813]
  L-leucine + 2-oxoglutarate = 4-methyl-2-oxopentanoate + L-glutamate [RHEA:18321]
